FAD biosynthesis in Anaerosporobacter mobilis DSM 15930

Class: Cofactor biosynthesis. Proteins placed by automatic annotation (unreviewed entries).

Sub-pathway: FAD from FMN
Step 1 of 1: FAD synthase (EC 2.7.7.2); riboflavin kinase (EC 2.7.1.26). Genes: SAMN02746066_00197 (A0A1M7EUF3)
  FMN + ATP + H(+) = FAD + diphosphate [RHEA:17237]
  riboflavin + ATP = FMN + ADP + H(+) [RHEA:14357]
